# Porphyrin metabolism - Kolteria novifilia
KEGG pathway knv00860
Organism: Kolteria novifilia (Prokaryotes > Bacteria > Planctomycetota > Kolteria)
Genes are placed on KEGG's reference pathway by orthology. The organism may not use every step.
Only part of this genome's gene assignments is listed here.
Class: Metabolism > Metabolism of cofactors and vitamins

Heme biosynthesis, plants and bacteria, glutamate => heme (module M00121, complete in this genome)
(1) L-Glutamate => L-Glutamyl-tRNA(Glu). tRNA(Glu) + L-Glutamate + ATP <=> L-Glutamyl-tRNA(Glu) + Diphosphate + AMP (R05578, EC 6.1.1.17). Catalysed by glutamyl-tRNA synthetase: gltX (Pan216_06100).
(2) L-Glutamyl-tRNA(Glu) => (S)-4-Amino-5-oxopentanoate. L-Glutamyl-tRNA(Glu) + NADPH + H+ <=> (S)-4-Amino-5-oxopentanoate + tRNA(Glu) + NADP+ (R04109, EC 1.2.1.70). Catalysed by glutamyl-tRNA reductase: hemA (Pan216_18400).
(3) (S)-4-Amino-5-oxopentanoate => 5-Aminolevulinate. Reaction R02272.
(4) 5-Aminolevulinate => Porphobilinogen. 2 5-Aminolevulinate <=> Porphobilinogen + 2 H2O (R00036, EC 4.2.1.24). Catalysed by porphobilinogen synthase: hemB (Pan216_01430).
(5) Porphobilinogen => Hydroxymethylbilane. 4 Porphobilinogen + H2O <=> Hydroxymethylbilane + 4 Ammonia (R00084, EC 2.5.1.61). Catalysed by hydroxymethylbilane synthase: hemC (Pan216_57130).
(6) Hydroxymethylbilane => Uroporphyrinogen III. Hydroxymethylbilane <=> Uroporphyrinogen III + H2O (R03165, EC 4.2.1.75). Catalysed by uroporphyrinogen III methyltransferase / synthase: nasF (Pan216_47830).
(7) Uroporphyrinogen III => Coproporphyrinogen III. Uroporphyrinogen III <=> Coproporphyrinogen III + 4 CO2 (R03197, EC 4.1.1.37). Catalysed by uroporphyrinogen decarboxylase: hemE (Pan216_43450).
(8) Coproporphyrinogen III => Protoporphyrinogen IX. Coproporphyrinogen III + Oxygen <=> Protoporphyrinogen IX + 2 CO2 + 2 H2O (R03220, EC 1.3.3.3). Catalysed by coproporphyrinogen III oxidase: hemF (Pan216_56740).
(9) Protoporphyrinogen IX => Protoporphyrin. Protoporphyrinogen IX + 3 Oxygen <=> Protoporphyrin + 3 Hydrogen peroxide (R03222, EC 1.3.3.4). Catalysed by protoporphyrinogen/coproporphyrinogen III oxidase: hemY (Pan216_44760).
(10) Protoporphyrin => Heme. Protoporphyrin + Fe2+ <=> Heme + 2 H+ (R00310, EC 4.98.1.1). Catalysed by protoporphyrin/coproporphyrin ferrochelatase: hemH (Pan216_43460).

Cobalamin biosynthesis, cobyrinate a,c-diamide => cobalamin (module M00122, partly present)
(1) Cob(II)yrinate a,c diamide => Adenosyl cobyrinate a,c diamide. 2 ATP + 2 Cob(II)yrinate a,c diamide + [Reduced NADPH---hemoprotein reductase] <=> 2 Triphosphate + 2 Adenosyl cobyrinate a,c diamide + [Oxidized NADPH---hemoprotein reductase] (R12184, EC 2.5.1.17). Catalysed by cob(I)alamin adenosyltransferase: cobO (Pan216_42060).
(2) Adenosyl cobyrinate a,c diamide => Adenosyl cobyrinate hexaamide. Adenosyl cobyrinate a,c diamide + 4 L-Glutamine + 4 ATP + 4 H2O <=> Adenosyl cobyrinate hexaamide + 4 L-Glutamate + 4 Orthophosphate + 4 ADP (R05225, EC 6.3.5.10). Catalysed by adenosylcobyric acid synthase: cobQ (Pan216_42070).
(3) Adenosyl cobyrinate hexaamide => Adenosyl cobinamide. ATP + Adenosyl cobyrinate hexaamide + (R)-1-Aminopropan-2-ol <=> ADP + Orthophosphate + Adenosyl cobinamide (R07302, EC 6.3.1.10). Catalysed by adenosylcobinamide-phosphate synthase: Pan216_42040.
(4) Adenosyl cobinamide => Adenosyl cobinamide phosphate. Adenosyl cobinamide + ATP <=> Adenosyl cobinamide phosphate + ADP (R05221, EC 2.7.1.156). Catalysed by adenosylcobinamide kinase / adenosylcobinamide-phosphate guanylyltransferase: cobP (Pan216_06920). Alternatively: Adenosyl cobinamide + GTP <=> Adenosyl cobinamide phosphate + GDP (R06558, EC 2.7.1.156). Catalysed by adenosylcobinamide kinase / adenosylcobinamide-phosphate guanylyltransferase: cobP.
Alternative to steps 3-4: Adenosyl cobyrinate hexaamide => Adenosyl cobinamide phosphate. Adenosyl cobyrinate hexaamide + D-1-Aminopropan-2-ol O-phosphate + ATP <=> Adenosyl cobinamide phosphate + ADP + Orthophosphate (R06529, EC 6.3.1.10). Catalysed by adenosylcobinamide-phosphate synthase: Pan216_42040.
(5) Adenosyl cobinamide phosphate => Adenosine-GDP-cobinamide. Adenosyl cobinamide phosphate + GTP <=> Adenosine-GDP-cobinamide + Diphosphate (R05222, EC 2.7.7.62). Catalysed by adenosylcobinamide kinase / adenosylcobinamide-phosphate guanylyltransferase: cobP.
(6) New starting compound: Dimethylbenzimidazole => N1-(5-Phospho-alpha-D-ribosyl)-5,6-dimethylbenzimidazole. Nicotinate D-ribonucleotide + Dimethylbenzimidazole <=> Nicotinate + N1-(5-Phospho-alpha-D-ribosyl)-5,6-dimethylbenzimidazole + H+ (R04148, EC 2.4.2.21). Catalysed by nicotinate-nucleotide--dimethylbenzimidazole phosphoribosyltransferase: cobT (Pan216_06930).
(7) N1-(5-Phospho-alpha-D-ribosyl)-5,6-dimethylbenzimidazole => alpha-Ribazole. Reaction R04594.
(8) Adenosine-GDP-cobinamide + alpha-Ribazole => Cobamide coenzyme. Cobamide coenzyme + GMP <=> Adenosine-GDP-cobinamide + alpha-Ribazole (R05223, EC 2.7.8.26). Catalysed by adenosylcobinamide-GDP ribazoletransferase: cobS (Pan216_06910).

Heme biosynthesis, bacteria, glutamyl-tRNA => coproporphyrin III => heme (module M00926, partly present)
(1) L-Glutamyl-tRNA(Glu) => (S)-4-Amino-5-oxopentanoate. Reaction R04109 (hemA), as in step 2 of module M00121.
(2) (S)-4-Amino-5-oxopentanoate => 5-Aminolevulinate. Reaction R02272.
(3) 5-Aminolevulinate => Porphobilinogen. Reaction R00036 (hemB), as in step 4 of module M00121.
(4) Porphobilinogen => Hydroxymethylbilane. Reaction R00084 (hemC), as in step 5 of module M00121.
(5) Hydroxymethylbilane => Uroporphyrinogen III. Reaction R03165 (nasF), as in step 6 of module M00121.
(6) Uroporphyrinogen III => Coproporphyrinogen III. Reaction R03197 (hemE), as in step 7 of module M00121.
(7) Coproporphyrinogen III => Coproporphyrin III. Coproporphyrinogen III + 3 Oxygen <=> Coproporphyrin III + 3 Hydrogen peroxide (R04178, EC 1.3.3.15). Catalysed by protoporphyrinogen/coproporphyrinogen III oxidase: hemY.
(8) Coproporphyrin III => Fe-coproporphyrin III. Fe-coproporphyrin III + 2 H+ <=> Coproporphyrin III + Fe2+ (R11329, EC 4.99.1.9). Catalysed by protoporphyrin/coproporphyrin ferrochelatase: hemH.
(9) Fe-coproporphyrin III => Heme. Reaction R11522.

Further reactions
Uroporphyrinogen III => Precorrin 2. 2 S-Adenosyl-L-methionine + Uroporphyrinogen III <=> 2 S-Adenosyl-L-homocysteine + Precorrin 2 (R03194, EC 2.1.1.107). Catalysed by uroporphyrinogen III methyltransferase / synthase: nasF.
Cobalt-dihydro-precorrin 6 => Cobalt-precorrin 7. Cobalt-dihydro-precorrin 6 + S-Adenosyl-L-methionine <=> Cobalt-precorrin 7 + S-Adenosyl-L-homocysteine + CO2 (R07774, EC 2.1.1.196). Catalysed by precorrin-6B C5,15-methyltransferase / cobalt-precorrin-6B C5,C15-methyltransferase: cobL (Pan216_05790).
Cobalt-precorrin 7 => Cobalt-precorrin 8. Cobalt-precorrin 7 + S-Adenosyl-L-methionine <=> Cobalt-precorrin 8 + S-Adenosyl-L-homocysteine (R07775, EC 2.1.1.289). Catalysed by precorrin-6B C5,15-methyltransferase / cobalt-precorrin-6B C5,C15-methyltransferase: cobL.
Cobyrinate => Cob(II)yrinate a,c diamide. Cobyrinate + 2 L-Glutamine + 2 ATP + 2 H2O <=> Cob(II)yrinate a,c diamide + 2 L-Glutamate + 2 ADP + 2 Orthophosphate (R05815, EC 6.3.5.11). Catalysed by cobyrinic acid a,c-diamide synthase: cobB_1 (Pan216_53410).
Precorrin 6Y => Precorrin 8X. 2 S-Adenosyl-L-methionine + Precorrin 6Y <=> 2 S-Adenosyl-L-homocysteine + Precorrin 8X + CO2 (R05149, EC 2.1.1.132). Catalysed by precorrin-6B C5,15-methyltransferase / cobalt-precorrin-6B C5,C15-methyltransferase: cobL.
Hydrogenobyrinate => Hydrogenobyrinate a,c diamide. Hydrogenobyrinate + 2 L-Glutamine + 2 ATP + 2 H2O <=> Hydrogenobyrinate a,c diamide + 2 Orthophosphate + 2 L-Glutamate + 2 ADP (R05224, EC 6.3.5.9). Catalysed by cobyrinic acid a,c-diamide synthase: cobB_1.
Cob(I)yrinate a,c diamide => Adenosyl cobyrinate a,c diamide. Cob(I)yrinate a,c diamide + ATP <=> Adenosyl cobyrinate a,c diamide + Triphosphate (R05220, EC 2.5.1.17). Catalysed by cob(I)alamin adenosyltransferase: cobO.
Uroporphyrinogen I => Coproporphyrinogen I. Uroporphyrinogen I <=> Coproporphyrinogen I + 4 CO2 (R04972, EC 4.1.1.37). Catalysed by uroporphyrinogen decarboxylase: hemE.
Protoporphyrin => Magnesium protoporphyrin. ATP + Protoporphyrin + Magnesium cation + H2O <=> ADP + Orthophosphate + Magnesium protoporphyrin + 2 H+ (R03877, EC 6.6.1.1). Catalysed by magnesium chelatase subunit D: bchI (Pan216_42080).
Heme => Heme O. Heme + H2O + trans,trans-Farnesyl diphosphate <=> Heme O + Diphosphate (R07411, EC 2.5.1.141). Catalysed by heme o synthase: ctaB2 (Pan216_39700).
Cob(I)alamin => Cobamide coenzyme. ATP + Cob(I)alamin <=> Triphosphate + Cobamide coenzyme (R01492, EC 2.5.1.17). Catalysed by cob(I)alamin adenosyltransferase: cobO.
Cobinamide => Adenosyl cobinamide. ATP + Cobinamide <=> Triphosphate + Adenosyl cobinamide (R07268, EC 2.5.1.17). Catalysed by cob(I)alamin adenosyltransferase: cobO.

Modules complete in this genome
Heme biosynthesis, plants and bacteria, glutamate => heme (M00121)
